Organism: Tripterygium wilfordii
Source: MapMan bin assignment (PLAZA 5.0)

SRP (signal recognition particle) complex (11):
TWI12G1327, TWI15G0247, TWI18G0080, TWI18G0681, TWI36G0734, TWI36G1566, TWI38G0007, TWI39G0623, TWI63G0483, TWI63G1293, TWI75G0300

SRP (signal recognition particle) receptor complex (3):
TWI18G0866, TWI32G1175, TWI34G1864

Sec61 subcomplex (10):
TWI38G0066, TWI39G0900, TWI14G1373, TWI14G0681, TWI75G1527, TWI12G0057, TWI23G0904, TWI60G0739, TWI38G0461, TWI31G0162

Accessory component Sec62 (2):
TWI60G1037, TWI34G1172

Accessory component Sec63 (2):
TWI14G0129, TWI39G0419

Accessory component TPR7 (2):
TWI79G1660, TWI31G0797

MapMan bin: Protein translocation > endoplasmic reticulum > co-translational insertion system
Identifier: 23.3.1
Parent bin: Protein translocation > endoplasmic reticulum
Child terms with annotated genes: Protein translocation > endoplasmic reticulum > co-translational insertion system > SRP (signal recognition particle) complex (11); Protein translocation > endoplasmic reticulum > co-translational insertion system > SRP (signal recognition particle) receptor complex (3); Protein translocation > endoplasmic reticulum > co-translational insertion system > Sec61 subcomplex (10); Protein translocation > endoplasmic reticulum > co-translational insertion system > accessory component Sec62 (2); Protein translocation > endoplasmic reticulum > co-translational insertion system > accessory component Sec63 (2); Protein translocation > endoplasmic reticulum > co-translational insertion system > accessory component TPR7 (2)
